Organism: Paenibacillus montanisoli. Proteins placed by automatic annotation (unreviewed entries).

Member: ethanolamine ammonia-lyase (EC 4.3.1.7). Genes: eutB (DL346_16895, A0A328TX75), eutC (DL346_16900, A0A328TXB3)
  ethanolamine = acetaldehyde + NH4(+) [RHEA:15313]

Pathway: ethanolamine degradation (amine and polyamine degradation) in Paenibacillus montanisoli.
